Organism: Mycolicibacterium chubuense NBB4. Proteins placed by automatic annotation (unreviewed entries).

Sub-pathway: isopentenyl diphosphate from 1-deoxy-D-xylulose 5-phosphate
Step 1 of 6: 1-deoxy-D-xylulose-5-phosphate reductoisomerase (EC 1.1.1.267). Genes: dxr (Mycch_2005, I4BHN1)
  2-C-methyl-D-erythritol 4-phosphate + NADP(+) = 1-deoxy-D-xylulose 5-phosphate + NADPH + H(+) [RHEA:13717]
Step 3 of 6: 4-(cytidine 5'-diphospho)-2-C-methyl-D-erythritol kinase (EC 2.7.1.148). Genes: ispE (Mycch_4196, I4BNQ6)
  4-CDP-2-C-methyl-D-erythritol + ATP = 4-CDP-2-C-methyl-D-erythritol 2-phosphate + ADP + H(+) [RHEA:18437]
Step 4 of 6: 2-C-methyl-D-erythritol 2,4-cyclodiphosphate synthase (EC 4.6.1.12). Genes: ispF (Mycch_4692, I4BQ36)
  4-CDP-2-C-methyl-D-erythritol 2-phosphate = 2-C-methyl-D-erythritol 2,4-cyclic diphosphate + CMP [RHEA:23864]
Step 5 of 6: (E)-4-hydroxy-3-methylbut-2-enyl-diphosphate synthase (flavodoxin) (EC 1.17.7.3). Genes: ispG (Mycch_2007, I4BHN3)
  (2E)-4-hydroxy-3-methylbut-2-enyl diphosphate + oxidized [flavodoxin] + H2O + 2 H(+) = 2-C-methyl-D-erythritol 2,4-cyclic diphosphate + reduced [flavodoxin] [RHEA:43604]
Step 6 of 6: 4-hydroxy-3-methylbut-2-enyl diphosphate reductase (EC 1.17.7.4). Genes: ispH (Mycch_4046, I4BNB1)
  isopentenyl diphosphate + 2 oxidized [2Fe-2S]-[ferredoxin] + H2O = (2E)-4-hydroxy-3-methylbut-2-enyl diphosphate + 2 reduced [2Fe-2S]-[ferredoxin] + 2 H(+) [RHEA:24488]
  dimethylallyl diphosphate + 2 oxidized [2Fe-2S]-[ferredoxin] + H2O = (2E)-4-hydroxy-3-methylbut-2-enyl diphosphate + 2 reduced [2Fe-2S]-[ferredoxin] + 2 H(+) [RHEA:24825]

Pathway: isopentenyl diphosphate biosynthesis via DXP pathway (isoprenoid biosynthesis) in Mycolicibacterium chubuense NBB4.
